Activation of kainate receptors upon glutamate binding

Organism: Rattus norvegicus
Source: Reactome R-RNO-451326; GO: chemical synaptic transmission (GO:0007268)

Inferred computationally, by protein orthology, from the curated human pathway; names of forms and residue numbers follow that pathway's proteins.

Evidence (PubMed): 18793656

Parent pathway: Neurotransmitter receptors and postsynaptic signal transmission
Contains the pathways:
- Presynaptic function of Kainate receptors
- Ionotropic activity of kainate receptors

Members (sub-pathways included) (10): Calm3, Dlg1, Dlg3, Dlg4, Grik1, Grik2, Grik3, Grik4, Grik5, Ncald